Glycerophospholipid metabolism in Geodermatophilus africanus

Class: Membrane lipid metabolism. Proteins placed by automatic annotation (unreviewed entries).

Member: glycerol-3-phosphate dehydrogenase [NAD(P)(+)] (EC 1.1.1.94); glycerol-3-phosphate dehydrogenase (NAD(+)) (EC 1.1.1.8). Genes: gpsA (SAMN05660209_01470, A0A1H3F2H0)
  sn-glycerol 3-phosphate + NAD(+) = dihydroxyacetone phosphate + NADH + H(+) [RHEA:11092]
  sn-glycerol 3-phosphate + NADP(+) = dihydroxyacetone phosphate + NADPH + H(+) [RHEA:11096]
